Organism: Theobroma cacao. PlantSEED functional roles with their genes and reactions; genes were assigned by protein similarity to curated Arabidopsis enzymes.

Cholinephosphate cytidylyltransferase (EC 2.7.7.15)
  genes: Thecc1EG002035t1
  CTP + H+ + Phosphocholine <=> PPi + CDPcholine
Diacylglycerol cholinephosphotransferase (EC 2.7.8.2)
  genes: Thecc1EG011351t1
  CDPcholine + 1,2-Diacyl-sn-glycerol <=> CMP + H+ + Lecithin
Phospholipase D (EC 3.1.4.4)
  genes: Thecc1EG037005t1, Thecc1EG038087t1, Thecc1EG027158t2, Thecc1EG037006t1, Thecc1EG005448t1, Thecc1EG016153t1, Thecc1EG006943t1, Thecc1EG000125t1, Thecc1EG034306t1, Thecc1EG021267t2, Thecc1EG047054t1, Thecc1EG029016t1
  H2O + Lecithin <=> H+ + Choline + L-PHOSPHATIDATE
Phosphoethanolamine N-methyltransferase (EC 2.1.1.103)
  genes: Thecc1EG012768t2
  S-Adenosyl-L-methionine + Phosphoethanolamine <=> S-Adenosyl-homocysteine + H+ + N-Methylethanolamine phosphate
  S-Adenosyl-homocysteine + H+ + Phosphocholine => S-Adenosyl-L-methionine + Phosphodimethylethanolamine
  S-Adenosyl-L-methionine + N-Methylethanolamine phosphate <=> S-Adenosyl-homocysteine + H+ + Phosphodimethylethanolamine
L-Serine decarboxylase (EC 4.1.1.-)
  genes: Thecc1EG035525t1
  L-Serine + H+ => CO2 + Aminoethanol
Ethanolamine kinase (EC 2.7.1.82)
  genes: Thecc1EG038050t1
  ATP + Aminoethanol <=> ADP + H+ + Phosphoethanolamine

PlantSEED subsystem: Choline biosynthesis.
Class: Lipids
MetaCyc pathways covered: choline biosynthesis I; choline biosynthesis II; choline biosynthesis III